# Riboflavin metabolism - Mycetohabitans endofungorum B60
KEGG pathway menf00740
Organism: Mycetohabitans endofungorum B60
Projected from a reference pathway through KEGG orthologs, so not all of it need apply to this organism.
Only part of this genome's gene assignments is listed here.
Class: Metabolism > Metabolism of cofactors and vitamins

[Reactions]
- GTP => 2,5-Diamino-6-(5-phospho-D-ribosylamino)pyrimidin-4(3H)-one. GTP + 4 H2O <=> Formate + 2,5-Diamino-6-(5-phospho-D-ribosylamino)pyrimidin-4(3H)-one + 2 Orthophosphate (R00425, EC 3.5.4.25). Catalysed by 3,4-dihydroxy 2-butanone 4-phosphate synthase / GTP cyclohydrolase II: ribB (IHE33_09435).
- D-Ribulose 5-phosphate => L-3,4-Dihydroxybutan-2-one 4-phosphate. D-Ribulose 5-phosphate <=> L-3,4-Dihydroxybutan-2-one 4-phosphate + Formate (R07281, EC 4.1.99.12). Catalysed by 3,4-dihydroxy 2-butanone 4-phosphate synthase / GTP cyclohydrolase II: ribB.
